Target: Ct45a9
Organism: Rattus norvegicus (translated from human by orthology)
Evidence: text mining, prediction, high-throughput screens or automatic expansion of pathway diagrams; not curated as such by hand
Identifier: M0RCK4

Text-mined or predicted regulation:
Transcription factors without a cited paper, each regulates transcription of Ct45a9: A0A8I5ZMQ8 [ENCODE-proximal, JASPAR, PAZAR, DoRothEA confidence C]; Foxa1, Gata3, Tfap2c [PAZAR, DoRothEA confidence D]